Non-homologous end-joining - Vidua macroura (Pin-tailed whydah)
KEGG pathway vmc03450
Organism: Vidua macroura (Pin-tailed whydah) (Eukaryotes > Animals > Birds > Passeriformes)
The steps and any description are KEGG's general ones. This genome's genes are matched to them by orthology.
Only part of this genome's gene assignments is listed here.
Class: Genetic Information Processing > Replication and repair

[Genes]
- DNTT (128810944): DNA nucleotidylexotransferase [K00977; EC 2.7.7.31]
- POLL (128810703): DNA polymerase lambda [K03512; EC 2.7.7.7, 4.2.99.-]
- FEN1 (128808671): flap endonuclease-1 [K04799; EC 3.1.-.-]
